Organism: Populus trichocarpa
Source: PlantGSEA

Genes (1):
Potri.010G221500

Set: KEGG_PARA-AMINOBENZOATE_SYNTHETASE
para-aminobenzoate synthetase
